# Carbon fixation in photosynthetic organisms - Xanthomonas axonopodis Xac29-1
KEGG pathway xao00710
Organism: Xanthomonas axonopodis Xac29-1 (Prokaryotes > Bacteria > other Gammaproteobacteria > Xanthomonas)
Genes are placed on KEGG's reference pathway by orthology. The organism may not use every step.
Only part of this genome's gene assignments is listed here.
Class: Metabolism > Energy metabolism

CAM (Crassulacean acid metabolism), dark (module M00168, complete in this genome)
Step 1: Phosphoenolpyruvate + CO2 => Oxaloacetate. Orthophosphate + Oxaloacetate <=> H2O + Phosphoenolpyruvate + CO2 (R00345, EC 4.1.1.31). Catalysed by phosphoenolpyruvate carboxylase: XAC29_04110.
Step 2: Oxaloacetate => (S)-Malate. (S)-Malate + NAD+ <=> Oxaloacetate + NADH + H+ (R00342, EC 1.1.1.37). Catalysed by malate dehydrogenase: XAC29_05090.

Reductive pentose phosphate cycle (Calvin cycle) (module M00165, partly present)
Step 1: CO2 + D-Ribulose 1,5-bisphosphate => 3-Phospho-D-glycerate. Reaction R00024.
Step 2: 3-Phospho-D-glycerate => 3-Phospho-D-glyceroyl phosphate. ATP + 3-Phospho-D-glycerate <=> ADP + 3-Phospho-D-glyceroyl phosphate (R01512, EC 2.7.2.3). Catalysed by phosphoglycerate kinase: pgk (XAC29_17055).
Step 3: 3-Phospho-D-glyceroyl phosphate => D-Glyceraldehyde 3-phosphate. D-Glyceraldehyde 3-phosphate + Orthophosphate + NAD+ <=> 3-Phospho-D-glyceroyl phosphate + NADH + H+ (R01061, EC 1.2.1.12). Catalysed by glyceraldehyde 3-phosphate dehydrogenase (phosphorylating): gapA (XAC29_17080).
Step 4: D-Glyceraldehyde 3-phosphate <=> Glycerone phosphate (R01015, EC 5.3.1.1). Catalysed by triosephosphate isomerase (TIM): tpiA (XAC29_13795).
Step 5: D-Glyceraldehyde 3-phosphate + Glycerone phosphate => D-Fructose 1,6-bisphosphate. D-Fructose 1,6-bisphosphate <=> Glycerone phosphate + D-Glyceraldehyde 3-phosphate (R01068, EC 4.1.2.13). Catalysed by fructose-bisphosphate aldolase, class I: XAC29_17040.
Step 6: D-Fructose 1,6-bisphosphate => D-Fructose 6-phosphate. D-Fructose 1,6-bisphosphate + H2O <=> D-Fructose 6-phosphate + Orthophosphate (R00762, EC 3.1.3.11). Catalysed by fructose-1,6-bisphosphatase I: XAC29_00620.
Step 7: D-Fructose 6-phosphate + D-Glyceraldehyde 3-phosphate <=> D-Erythrose 4-phosphate + D-Xylulose 5-phosphate (R01067, EC 2.2.1.1). Catalysed by transketolase: XAC29_17185.
Step 8: D-Erythrose 4-phosphate + Glycerone phosphate => Sedoheptulose 1,7-bisphosphate. Sedoheptulose 1,7-bisphosphate <=> Glycerone phosphate + D-Erythrose 4-phosphate (R01829, EC 4.1.2.13). Catalysed by fructose-bisphosphate aldolase, class I: XAC29_17040.
Step 9: From the product of step 7: D-Erythrose 4-phosphate + D-Fructose 6-phosphate => Sedoheptulose 7-phosphate + D-Glyceraldehyde 3-phosphate. Sedoheptulose 7-phosphate + D-Glyceraldehyde 3-phosphate <=> D-Erythrose 4-phosphate + D-Fructose 6-phosphate (R08575, EC 2.2.1.2). Catalysed by transaldolase: XAC29_04595.
Step 10: From the product of step 8: Sedoheptulose 1,7-bisphosphate => Sedoheptulose 7-phosphate. Reaction R01845.
Step 11: Sedoheptulose 7-phosphate + D-Glyceraldehyde 3-phosphate <=> D-Ribose 5-phosphate + D-Xylulose 5-phosphate (R01641, EC 2.2.1.1). Catalysed by transketolase: XAC29_17185.
Step 12: D-Ribose 5-phosphate <=> D-Ribulose 5-phosphate (R01056, EC 5.3.1.6). Catalysed by ribose 5-phosphate isomerase A: XAC29_17375; ribose 5-phosphate isomerase B: XAC29_00870.
Step 13: From the product of step 11: D-Xylulose 5-phosphate => D-Ribulose 5-phosphate. D-Ribulose 5-phosphate <=> D-Xylulose 5-phosphate (R01529, EC 5.1.3.1). Catalysed by ribulose-phosphate 3-epimerase: XAC29_02420.
Step 14: D-Ribulose 5-phosphate => D-Ribulose 1,5-bisphosphate. Reaction R01523.

Further reactions
  (S)-Malate <=> Pyruvate + CO2. (S)-Malate + NADP+ <=> Pyruvate + CO2 + NADPH + H+ (R00216, EC 1.1.1.40). Catalysed by malate dehydrogenase (oxaloacetate-decarboxylating)(NADP+): XAC29_17670.

Modules complete in this genome
  CAM (Crassulacean acid metabolism), dark (M00168)
